Pathway: Ribosome - Acidimicrobium ferrooxidans
KEGG pathway afo03010
Organism: Acidimicrobium ferrooxidans (Prokaryotes > Bacteria > Actinomycetota > Acidimicrobium)
Projected from a reference pathway through KEGG orthologs, so not all of it need apply to this organism.
Only part of this genome's gene assignments is listed here.
Class: Genetic Information Processing > Translation

Genes
Afer_R0023: 16S ribosomal RNA [K01977]
Afer_0388: large subunit ribosomal protein L1 [K02863]
Afer_0389: large subunit ribosomal protein L10 [K02864]
Afer_0387: large subunit ribosomal protein L11 [K02867]
Afer_0429: ribosomal protein L13 [K02871]
Afer_0408: large subunit ribosomal protein L14 [K02874]
Afer_0417: large subunit ribosomal protein L15 [K02876]
Afer_0405: large subunit ribosomal protein L16 [K02878]
Afer_0427: large subunit ribosomal protein L17 [K02879]
Afer_0414: large subunit ribosomal protein L18 [K02881]
Afer_1676: large subunit ribosomal protein L20 [K02887]
Afer_0771: large subunit ribosomal protein L21 [K02888]
Afer_0403: large subunit ribosomal protein L22 [K02890]
Afer_0400: large subunit ribosomal protein L23 [K02892]
Afer_0409: large subunit ribosomal protein L24 [K02895]
Afer_1596: large subunit ribosomal protein L25 [K02897]
Afer_0772: large subunit ribosomal protein L27 [K02899]
Afer_1518: large subunit ribosomal protein L28 [K02902]
Afer_0406: large subunit ribosomal protein L29 [K02904]
Afer_0398: large subunit ribosomal protein L3 [K02906]
Afer_0416: large subunit ribosomal protein L30 [K02907]
Afer_1810: large subunit ribosomal protein L31 [K02909]
Afer_0383: large subunit ribosomal protein L33 [K02913]
Afer_2038: large subunit ribosomal protein L34 [K02914]
Afer_1677: large subunit ribosomal protein L35 [K02916]
Afer_0422: large subunit ribosomal protein L36 [K02919]
Afer_0399: large subunit ribosomal protein L4 [K02926]
Afer_0410: large subunit ribosomal protein L5 [K02931]
Afer_0390: large subunit ribosomal protein L7/L12 [K02935]
Afer_0042: large subunit ribosomal protein L9 [K02939]
Afer_1079: small subunit ribosomal protein S1 [K02945]
Afer_0424: small subunit ribosomal protein S11 [K02948]
Afer_0393: small subunit ribosomal protein S12 [K02950]
Afer_0423: small subunit ribosomal protein S13 [K02952]
Afer_0411: small subunit ribosomal protein S14 [K02954]
Afer_0642: small subunit ribosomal protein S15 [K02956]
Afer_1501: small subunit ribosomal protein S16 [K02959]
Afer_0407: small subunit ribosomal protein S17 [K02961]
Afer_0043: small subunit ribosomal protein S18 [K02963]
Afer_0402: small subunit ribosomal protein S19 [K02965]
Afer_0626: small subunit ribosomal protein S2 [K02967]
Afer_0404: small subunit ribosomal protein S3 [K02982]
Afer_0425: small subunit ribosomal protein S4 [K02986]
Afer_0415: small subunit ribosomal protein S5 [K02988]
Afer_0045: small subunit ribosomal protein S6 [K02990]
Afer_0394: small subunit ribosomal protein S7 [K02992]
Afer_0412: small subunit ribosomal protein S8 [K02994]
Afer_0430: small subunit ribosomal protein S9 [K02996]
